Organism: Plasmodium inui San Antonio 1. Proteins placed by automatic annotation (unreviewed entries).

Sub-pathway: alpha-D-mannose 1-phosphate from D-fructose 6-phosphate
Step 2 of 2: phosphomannomutase (EC 5.4.2.8). Genes: C922_04672 (W7A052)
  alpha-D-mannose 1-phosphate = D-mannose 6-phosphate [RHEA:11140]

Not placed at a step:
Other members. Genes: C922_05036 (W6ZZ70), C922_03645 (W7AKR4)

Pathway: GDP-alpha-D-mannose biosynthesis (nucleotide-sugar biosynthesis) in Plasmodium inui San Antonio 1.
